L-leucine biosynthesis in Rhizobium etli CFN 42

Class: Amino-acid biosynthesis. Proteins placed by automatic annotation (unreviewed entries).

Sub-pathway: L-leucine from 3-methyl-2-oxobutanoate
Step 1 of 4: 2-isopropylmalate synthase (EC 2.3.3.13). Genes: leuA2 (RHE_CH03067, Q2K5Q2)
  3-methyl-2-oxobutanoate + acetyl-CoA + H2O = (2S)-2-isopropylmalate + CoA + H(+) [RHEA:21524]
Step 4 of 4: branched-chain-amino-acid transaminase (EC 2.6.1.42). Genes: ilvE2 (RHE_CH02730, Q2K6N6)
  L-leucine + 2-oxoglutarate = 4-methyl-2-oxopentanoate + L-glutamate [RHEA:18321]
  L-valine + 2-oxoglutarate = 3-methyl-2-oxobutanoate + L-glutamate [RHEA:24813]
  L-isoleucine + 2-oxoglutarate = (S)-3-methyl-2-oxopentanoate + L-glutamate [RHEA:24801]
